EMBL GEMs Roseicitreum antarcticum CGMCC 1 8894: Glycerophospholipid metabolism
Organism: Roseicitreum antarcticum CGMCC 1 8894
120 reactions and 16 genes.
The model file names no subsystems; reactions are grouped by the subsystem or pathway that their identifiers have in BiGG, VMH, KEGG or MetaCyc, so a group may be only a fragment of its pathway.

- Dodecanoyl-ACP (n-C12:0ACP) + H+ + Phosphate -> Acyl carrier protein + Dodecanoly-phosphate (n-C12:0) in the cytosol. Acyl-(acyl carrier protein):phosphate acyltransferase (C12:0), encoded by WP_092891736.1 or (WP_092886811.1 and WP_092891736.1).
- Dodecanoly-phosphate (n-C12:0) + Glycerol 3-phosphate -> 1-dodecanoyl-sn-glycerol 3-phosphate + H+ + Phosphate in the cytosol. Acyl-phosphate:glycerol-3-phosphate acyltransferase (C12:0), encoded by WP_092885360.1.
- 1-dodecanoyl-sn-glycerol 3-phosphate + Dodecanoyl-ACP (n-C12:0ACP) -> Acyl carrier protein + 1,2-didodecanoyl-sn-glycerol 3-phosphate in the cytosol. 1-tetradecanoyl-sn-glycerol 3-phosphate O-acyltransferase (n-C12:0) (EC 2.3.1.51), encoded by WP_092890562.1.
- CTP + H+ + 1,2-didodecanoyl-sn-glycerol 3-phosphate -> CDP-1,2-didodecanoylglycerol + Diphosphate in the cytosol. CDP-diacylglycerol synthetase (n-C12:0) (EC 2.7.7.41), encoded by WP_092886615.1.
- CDP-1,2-didodecanoylglycerol + Glycerol 3-phosphate -> CMP + H+ + Phosphatidylglycerophosphate (didodecanoyl, n-C12:0) in the cytosol. Phosphatidylglycerol synthase (n-C12:0) (EC 2.7.8.5), encoded by WP_092890451.1.
- H2O + Phosphatidylglycerophosphate (didodecanoyl, n-C12:0) -> Phosphatidylglycerol (didodecanoyl, n-C12:0) + Phosphate in the cytosol. Phosphatidylglycerol phosphate phosphatase (n-C14:0) (EC 3.1.3.27), encoded by WP_092891147.1.
- CDP-1,2-didodecanoylglycerol + L-Serine -> CMP + H+ + Phosphatidylserine (didodecanoyl, n-C12:0) in the cytosol. Phosphatidylserine syntase (n-C12:0) (EC 2.7.8.8), encoded by WP_092886042.1.
- H+ + Phosphatidylserine (didodecanoyl, n-C12:0) -> CO2 + Phosphatidylethanolamine (didodecanoyl, n-C12:0) in the cytosol. Phosphatidylserine decarboxylase (n-C12:0) (EC 4.1.1.65), no gene assigned.
- H+ + Myristoyl-ACP (n-C14:0ACP) + Phosphate -> Acyl carrier protein + Tetradecanoyl-phosphate (n-C14:0) in the cytosol. Acyl-(acyl carrier protein):phosphate acyltransferase (C14:0), encoded by WP_092891736.1 or (WP_092886811.1 and WP_092891736.1).
- Glycerol 3-phosphate + Tetradecanoyl-phosphate (n-C14:0) -> 1-tetradecanoyl-sn-glycerol 3-phosphate + H+ + Phosphate in the cytosol. Acyl-phosphate:glycerol-3-phosphate acyltransferase (C14:0), encoded by WP_092885360.1.
- 1-tetradecanoyl-sn-glycerol 3-phosphate + Myristoyl-ACP (n-C14:0ACP) -> Acyl carrier protein + 1,2-ditetradecanoyl-sn-glycerol 3-phosphate in the cytosol. 1-tetradecanoyl-sn-glycerol 3-phosphate O-acyltransferase (n-C14:0) (EC 2.3.1.51), encoded by WP_092890562.1.
- CTP + H+ + 1,2-ditetradecanoyl-sn-glycerol 3-phosphate -> CDP-1,2-ditetradecanoylglycerol + Diphosphate in the cytosol. CDP-diacylglycerol synthetase (n-C14:0) (EC 2.7.7.41), encoded by WP_092886615.1.
- CDP-1,2-ditetradecanoylglycerol + Glycerol 3-phosphate -> CMP + H+ + Phosphatidylglycerophosphate (ditetradecanoyl, n-C14:0) in the cytosol. Phosphatidylglycerol synthase (n-C14:0), encoded by WP_092890451.1.
- H2O + Phosphatidylglycerophosphate (ditetradecanoyl, n-C14:0) -> Phosphatidylglycerol (ditetradecanoyl, n-C14:0) + Phosphate in the cytosol. Phosphatidylglycerol phosphate phosphatase (n-C14:0), encoded by WP_092891147.1.
- CDP-1,2-ditetradecanoylglycerol + L-Serine -> CMP + H+ + Phosphatidylserine (ditetradecanoyl, n-C14:0) in the cytosol. Phosphatidylserine syntase (n-C14:0), encoded by WP_092886042.1.
- H+ + Phosphatidylserine (ditetradecanoyl, n-C14:0) -> CO2 + Phosphatidylethanolamine (ditetradecanoyl, n-C14:0) in the cytosol. Phosphatidylserine decarboxylase (n-C14:0), no gene assigned.
- H+ + Phosphate + Cis-tetradec-7-enoyl-[acyl-carrier protein] (n-C14:1) -> Acyl carrier protein + Tetradecanoyl-phosphate (n-C14:1) in the cytosol. Acyl-(acyl carrier protein):phosphate acyltransferase (C14:1), encoded by WP_092891736.1 or (WP_092886811.1 and WP_092891736.1).
- Glycerol 3-phosphate + Tetradecanoyl-phosphate (n-C14:1) -> 1-tetradec-7-enoyl-sn-glycerol 3-phosphate + H+ + Phosphate in the cytosol. Acyl-phosphate:glycerol-3-phosphate acyltransferase (C14:1), encoded by WP_092885360.1.
- 1-tetradec-7-enoyl-sn-glycerol 3-phosphate + Cis-tetradec-7-enoyl-[acyl-carrier protein] (n-C14:1) -> Acyl carrier protein + 1,2-ditetradec-7-enoyl-sn-glycerol 3-phosphate in the cytosol. 1-tetradec-7-enoyl-sn-glycerol 3-phosphate O-acyltransferase (n-C14:1) (EC 2.3.1.51), encoded by WP_092890562.1.
- CTP + H+ + 1,2-ditetradec-7-enoyl-sn-glycerol 3-phosphate -> CDP-1,2-ditetradec-7-enoylglycerol + Diphosphate in the cytosol. CDP-diacylglycerol synthetase (n-C14:1) (EC 2.7.7.41), encoded by WP_092886615.1.
- CDP-1,2-ditetradec-7-enoylglycerol + Glycerol 3-phosphate -> CMP + H+ + Phosphatidylglycerophosphate (ditetradec-7-enoyl, n-C14:1) in the cytosol. Phosphatidylglycerol synthase (n-C14:1), encoded by WP_092890451.1.
- H2O + Phosphatidylglycerophosphate (ditetradec-7-enoyl, n-C14:1) -> Phosphatidylglycerol (ditetradec-7-enoyl, n-C14:1) + Phosphate in the cytosol. Phosphatidylglycerol phosphate phosphatase (n-C14:1), encoded by WP_092891147.1.
- CDP-1,2-ditetradec-7-enoylglycerol + L-Serine -> CMP + H+ + Phosphatidylserine (ditetradec-7-enoyl, n-C14:1) in the cytosol. Phosphatidylserine syntase (n-C14:1), encoded by WP_092886042.1.
- H+ + Phosphatidylserine (ditetradec-7-enoyl, n-C14:1) -> CO2 + Phosphatidylethanolamine (ditetradec-7-enoyl, n-C14:1) in the cytosol. Phosphatidylserine decarboxylase (n-C14:1), no gene assigned.
- H+ + Palmitoyl-ACP (n-C16:0ACP) + Phosphate -> Acyl carrier protein + Hexadecanoyl-phosphate (n-C16:0) in the cytosol. Acyl-(acyl carrier protein):phosphate acyltransferase (C16:0), encoded by WP_092891736.1 or (WP_092886811.1 and WP_092891736.1).
- Glycerol 3-phosphate + Hexadecanoyl-phosphate (n-C16:0) -> 1-hexadecanoyl-sn-glycerol 3-phosphate + H+ + Phosphate in the cytosol. Acyl-phosphate:glycerol-3-phosphate acyltransferase (C16:0), encoded by WP_092885360.1.
- 1-hexadecanoyl-sn-glycerol 3-phosphate + Palmitoyl-ACP (n-C16:0ACP) -> Acyl carrier protein + 1,2-dihexadecanoyl-sn-glycerol 3-phosphate in the cytosol. 1-hexadecanoyl-sn-glycerol 3-phosphate O-acyltransferase (n-C16:0) (EC 2.3.1.51), encoded by WP_092890562.1.
- CTP + H+ + 1,2-dihexadecanoyl-sn-glycerol 3-phosphate -> CDP-1,2-dihexadecanoylglycerol + Diphosphate in the cytosol. CDP-diacylglycerol synthetase (n-C16:0) (EC 2.7.7.41), encoded by WP_092886615.1.
- CDP-1,2-dihexadecanoylglycerol + Glycerol 3-phosphate -> CMP + H+ + Phosphatidylglycerophosphate (dihexadecanoyl, n-C16:0) in the cytosol. Phosphatidylglycerol synthase (n-C16:0) (EC 2.7.8.5), encoded by WP_092890451.1.
- H2O + Phosphatidylglycerophosphate (dihexadecanoyl, n-C16:0) -> Phosphatidylglycerol (dihexadecanoyl, n-C16:0) + Phosphate in the cytosol. Phosphatidylglycerol phosphate phosphatase (n-C16:0) (EC 3.1.3.27), encoded by WP_092891147.1.
- CDP-1,2-dihexadecanoylglycerol + L-Serine -> CMP + H+ + Phosphatidylserine (dihexadecanoyl, n-C16:0) in the cytosol. Phosphatidylserine syntase (n-C16:0) (EC 2.7.8.8), encoded by WP_092886042.1.
- H+ + Phosphatidylserine (dihexadecanoyl, n-C16:0) -> CO2 + Phosphatidylethanolamine (dihexadecanoyl, n-C16:0) in the cytosol. Phosphatidylserine decarboxylase (n-C16:0) (EC 4.1.1.65), encoded by WP_092886040.1.
- H+ + Cis-hexadec-9-enoyl-[acyl-carrier protein] (n-C16:1) + Phosphate -> Acyl carrier protein + Hexadecanoyl-phosphate (n-C16:1) in the cytosol. Acyl-(acyl carrier protein):phosphate acyltransferase (C16:1), encoded by WP_092891736.1 or (WP_092886811.1 and WP_092891736.1).
- Glycerol 3-phosphate + Hexadecanoyl-phosphate (n-C16:1) -> 1-hexadec-9-enoyl-sn-glycerol 3-phosphate + H+ + Phosphate in the cytosol. Acyl-phosphate:glycerol-3-phosphate acyltransferase (C16:1), encoded by WP_092885360.1.
- 1-hexadec-9-enoyl-sn-glycerol 3-phosphate + Cis-hexadec-9-enoyl-[acyl-carrier protein] (n-C16:1) -> Acyl carrier protein + 1,2-dihexadec-9-enoyl-sn-glycerol 3-phosphate in the cytosol. 1-hexadec-7-enoyl-sn-glycerol 3-phosphate O-acyltransferase (n-C16:1) (EC 2.3.1.51), encoded by WP_092890562.1.
- CTP + H+ + 1,2-dihexadec-9-enoyl-sn-glycerol 3-phosphate -> CDP-1,2-dihexadec-9-enoylglycerol + Diphosphate in the cytosol. CDP-diacylglycerol synthetase (n-C16:1) (EC 2.7.7.41), encoded by WP_092886615.1.
- CDP-1,2-dihexadec-9-enoylglycerol + Glycerol 3-phosphate -> CMP + H+ + Phosphatidylglycerophosphate (dihexadec-9-enoyl, n-C16:1) in the cytosol. Phosphatidylglycerol synthase (n-C16:1) (EC 2.7.8.5), encoded by WP_092890451.1.
- H2O + Phosphatidylglycerophosphate (dihexadec-9-enoyl, n-C16:1) -> Phosphatidylglycerol (dihexadec-9-enoyl, n-C16:1) + Phosphate in the cytosol. Phosphatidylglycerol phosphate phosphatase (n-C16:1) (EC 3.1.3.27), encoded by WP_092891147.1.
- CDP-1,2-dihexadec-9-enoylglycerol + L-Serine -> CMP + H+ + Phosphatidylserine (dihexadec-9-enoyl, n-C16:1) in the cytosol. Phosphatidylserine syntase (n-C16:1) (EC 2.7.8.8), encoded by WP_092886042.1.
- H+ + Phosphatidylserine (dihexadec-9-enoyl, n-C16:1) -> CO2 + Phosphatidylethanolamine (dihexadec-9enoyl, n-C16:1) in the cytosol. Phosphatidylserine decarboxylase (n-C16:1) (EC 4.1.1.65), no gene assigned.
- H+ + Octadecanoyl-ACP (n-C18:0ACP) + Phosphate -> Acyl carrier protein + Octadecanoyl-phosphate (n-C18:0) in the cytosol. Acyl-(acyl carrier protein):phosphate acyltransferase (C18:0), encoded by WP_092891736.1 or (WP_092886811.1 and WP_092891736.1).
- Glycerol 3-phosphate + Octadecanoyl-phosphate (n-C18:0) -> 1-octadecanoyl-sn-glycerol 3-phosphate + H+ + Phosphate in the cytosol. Acyl-phosphate:glycerol-3-phosphate acyltransferase (C18:0), encoded by WP_092885360.1.
- 1-octadecanoyl-sn-glycerol 3-phosphate + Octadecanoyl-ACP (n-C18:0ACP) -> Acyl carrier protein + 1,2-dioctadecanoyl-sn-glycerol 3-phosphate in the cytosol. 1-octadecanoyl-sn-glycerol 3-phosphate O-acyltransferase (n-C18:0) (EC 2.3.1.51), encoded by WP_092890562.1.
- CTP + H+ + 1,2-dioctadecanoyl-sn-glycerol 3-phosphate -> CDP-1,2-dioctadecanoylglycerol + Diphosphate in the cytosol. CDP-diacylglycerol synthetase (n-C18:0) (EC 2.7.7.41), encoded by WP_092886615.1.
- CDP-1,2-dioctadecanoylglycerol + Glycerol 3-phosphate -> CMP + H+ + Phosphatidylglycerophosphate (dioctadecanoyl, n-C18:0) in the cytosol. Phosphatidylglycerol synthase (n-C18:0) (EC 2.7.8.5), encoded by WP_092890451.1.
- H2O + Phosphatidylglycerophosphate (dioctadecanoyl, n-C18:0) -> Phosphatidylglycerol (dioctadecanoyl, n-C18:0) + Phosphate in the cytosol. Phosphatidylglycerol phosphate phosphatase (n-C18:0) (EC 3.1.3.27), encoded by WP_092891147.1.
- CDP-1,2-dioctadecanoylglycerol + L-Serine -> CMP + H+ + Phosphatidylserine (dioctadecanoyl, n-C18:0) in the cytosol. Phosphatidylserine syntase (n-C18:0) (EC 2.7.8.8), encoded by WP_092886042.1.
- H+ + Phosphatidylserine (dioctadecanoyl, n-C18:0) -> CO2 + Phosphatidylethanolamine (dioctadecanoyl, n-C18:0) in the cytosol. Phosphatidylserine decarboxylase (n-C18:0) (EC 4.1.1.65), encoded by WP_092886040.1.
- H+ + Cis-octadec-11-enoyl-[acyl-carrier protein] (n-C18:1) + Phosphate -> Acyl carrier protein + Octadecanoyl-phosphate (n-C18:1) in the cytosol. Acyl-(acyl carrier protein):phosphate acyltransferase (C18:1), encoded by WP_092891736.1 or (WP_092886811.1 and WP_092891736.1).
- Glycerol 3-phosphate + Octadecanoyl-phosphate (n-C18:1) -> 1-octadec-11-enoyl-sn-glycerol 3-phosphate + H+ + Phosphate in the cytosol. Acyl-phosphate:glycerol-3-phosphate acyltransferase (C18:1), encoded by WP_092885360.1.
- 1-octadec-11-enoyl-sn-glycerol 3-phosphate + Cis-octadec-11-enoyl-[acyl-carrier protein] (n-C18:1) -> Acyl carrier protein + 1,2-dioctadec-11-enoyl-sn-glycerol 3-phosphate in the cytosol. 1-octadec-7-enoyl-sn-glycerol 3-phosphate O-acyltransferase (n-C18:1) (EC 2.3.1.51), encoded by WP_092890562.1.
- CTP + H+ + 1,2-dioctadec-11-enoyl-sn-glycerol 3-phosphate -> CDP-1,2-dioctadec-11-enoylglycerol + Diphosphate in the cytosol. CDP-diacylglycerol synthetase (n-C18:1) (EC 2.7.7.41), encoded by WP_092886615.1.
- CDP-1,2-dioctadec-11-enoylglycerol + Glycerol 3-phosphate -> CMP + H+ + Phosphatidylglycerophosphate (dioctadec-11-enoyl, n-C18:1) in the cytosol. Phosphatidylglycerol synthase (n-C18:1) (EC 2.7.8.5), encoded by WP_092890451.1.
- H2O + Phosphatidylglycerophosphate (dioctadec-11-enoyl, n-C18:1) -> Phosphatidylglycerol (dioctadec-11-enoyl, n-C18:1) + Phosphate in the cytosol. Phosphatidylglycerol phosphate phosphatase (n-C18:1) (EC 3.1.3.27), encoded by WP_092891147.1.
- CDP-1,2-dioctadec-11-enoylglycerol + L-Serine -> CMP + H+ + Phosphatidylserine (dioctadec-11-enoyl, n-C18:1) in the cytosol. Phosphatidylserine syntase (n-C18:1) (EC 2.7.8.8), encoded by WP_092886042.1.
- H+ + Phosphatidylserine (dioctadec-11-enoyl, n-C18:1) -> CO2 + Phosphatidylethanolamine (dioctadec-11-enoyl, n-C18:1) in the cytosol. Phosphatidylserine decarboxylase (n-C18:1) (EC 4.1.1.65), no gene assigned.
- 1,2-Diacyl-sn-glycerol (dioctadecanoyl, n-C18:0) + ATP -> ADP + H+ + 1,2-dioctadecanoyl-sn-glycerol 3-phosphate in the cytosol. Diacylglycerol kinase (n-C18:0), no gene assigned.
- 1,2-Diacyl-sn-glycerol (dioctadec-11-enoyl, n-C18:1) + ATP -> ADP + H+ + 1,2-dioctadec-11-enoyl-sn-glycerol 3-phosphate in the cytosol. Diacylglycerol kinase (n-C18:1), no gene assigned.
- 2-Acyl-sn-glycero-3-phosphoethanolamine (n-C16:1) + H2O -> Sn-Glycero-3-phosphoethanolamine + H+ + Hexadecenoate (n-C16:1) in the cytosol. Lysophospholipase L2 (2-acylglycerophosphoethanolamine, n-C16:1), encoded by WP_092888086.1.
- Sn-Glycero-3-phosphoethanolamine + H2O -> Ethanolamine + Glycerol 3-phosphate + H+ in the cytosol. Glycerophosphodiester phosphodiesterase (Glycerophosphoethanolamine) (EC 3.1.4.46), encoded by WP_092887000.1 or WP_092890074.1.
- Dodecanoyl-ACP (n-C12:0ACP) + Glycerol 3-phosphate -> 1-dodecanoyl-sn-glycerol 3-phosphate + Acyl carrier protein in the cytosol. Glycerol-3-phosphate acyltransferase (C12:0) (EC 2.3.1.15), encoded by WP_092888177.1 or WP_092891736.1.
- Glycerol 3-phosphate + Myristoyl-ACP (n-C14:0ACP) -> 1-tetradecanoyl-sn-glycerol 3-phosphate + Acyl carrier protein in the cytosol. Glycerol-3-phosphate acyltransferase (C14:0) (EC 2.3.1.15), encoded by WP_092891736.1.
- Glycerol 3-phosphate + Palmitoyl-ACP (n-C16:0ACP) -> 1-hexadecanoyl-sn-glycerol 3-phosphate + Acyl carrier protein in the cytosol. Glycerol-3-phosphate acyltransferase (C16:0) (EC 2.3.1.15), encoded by WP_092888177.1 or WP_092891736.1.
- Glycerol 3-phosphate + Cis-hexadec-9-enoyl-[acyl-carrier protein] (n-C16:1) -> 1-hexadec-9-enoyl-sn-glycerol 3-phosphate + Acyl carrier protein in the cytosol. Glycerol-3-phosphate acyltransferase (C16:1) (EC 2.3.1.15), encoded by WP_092888177.1 or WP_092891736.1.
- Glycerol 3-phosphate + Octadecanoyl-ACP (n-C18:0ACP) -> 1-octadecanoyl-sn-glycerol 3-phosphate + Acyl carrier protein in the cytosol. Glycerol-3-phosphate acyltransferase (C18:0) (EC 2.3.1.15), encoded by WP_092888177.1 or WP_092891736.1.
- Glycerol 3-phosphate + Cis-octadec-11-enoyl-[acyl-carrier protein] (n-C18:1) -> 1-octadec-11-enoyl-sn-glycerol 3-phosphate + Acyl carrier protein in the cytosol. Glycerol-3-phosphate acyltransferase (C18:1) (EC 2.3.1.15), encoded by WP_092888177.1 or WP_092891736.1.
- Glycerol 3-phosphate + Nicotinamide adenine dinucleotide <-> Dihydroxyacetone phosphate + H+ + Nicotinamide adenine dinucleotide - reduced in the cytosol. Glycerol-3-phosphate dehydrogenase (NAD) (EC 1.1.1.94), encoded by WP_092884786.1.
- 2-Acyl-sn-glycero-3-phosphoglycerol (n-C14:0) + H2O -> Glycerophosphoglycerol + H+ + Tetradecanoate (n-C14:0) in the cytosol. Lysophospholipase L2 (2-acylglycerophosphoglycerol, n-C14:0), encoded by WP_092888086.1.
- Glycerophosphoglycerol + H2O -> Glycerol + Glycerol 3-phosphate + H+ in the cytosol. Glycerophosphodiester phosphodiesterase (Glycerophosphoglycerol) (EC 3.1.4.46), encoded by WP_092890074.1.
- H2O + Phosphatidylglycerophosphate (didodecanoyl, n-C12:0) -> Phosphatidylglycerol (didodecanoyl, n-C12:0) + Phosphate in the periplasm. Phosphatidylglycerol phosphate phosphatase (periplasm, n-C14:0) (EC 3.1.3.27), encoded by WP_092891147.1.
- 2 Phosphatidylglycerol (didodecanoyl, n-C12:0) <-> Cardiolipin (tetradodecanoyl, n-C12:0) + Glycerol in the periplasm. Cardiolipin synthase (periplasmic, n-C12:0), encoded by WP_092891080.1.
- Cardiolipin (tetradodecanoyl, n-C12:0) + H2O -> H+ + 1,2-didodecanoyl-sn-glycerol 3-phosphate + Phosphatidylglycerol (didodecanoyl, n-C12:0) in the periplasm. Cardiolipin hydrolase (periplasm, n-C12:0), no gene assigned.
- H2O + 1,2-didodecanoyl-sn-glycerol 3-phosphate -> 1-dodecanoyl-sn-glycerol 3-phosphate + Dodecanoate (n-C12:0) + H+ in the periplasm. Phospholipase A2 (phosphatidate, n-C12:0) (periplasm) (EC 3.1.1.4), no gene assigned.
- 1-dodecanoyl-sn-glycerol 3-phosphate + H2O -> Dodecanoate (n-C12:0) + Glycerol 3-phosphate + H+ in the periplasm. Lysophospholipase L1 (2-acylglycerophosphotidate, n-C12:0) (periplasm) (EC 3.1.1.5), encoded by WP_092886539.1.
- 2 Phosphatidylglycerol (ditetradecanoyl, n-C14:0) <-> Cardiolipin (tetratetradecanoyl, n-C14:0) + Glycerol in the periplasm. Cardiolipin synthase (periplasmic, n-C14:0), encoded by WP_092891080.1.
- Cardiolipin (tetratetradecanoyl, n-C14:0) + H2O -> H+ + 1,2-ditetradecanoyl-sn-glycerol 3-phosphate + Phosphatidylglycerol (ditetradecanoyl, n-C14:0) in the periplasm. Cardiolipin hydrolase (periplasm, n-C14:0), no gene assigned.
- H2O + 1,2-ditetradecanoyl-sn-glycerol 3-phosphate -> 1-tetradecanoyl-sn-glycerol 3-phosphate + H+ + Tetradecanoate (n-C14:0) in the periplasm. Phospholipase A2 (phosphatidate, n-C14:0) (periplasm) (EC 3.1.1.4), no gene assigned.
- 1-tetradecanoyl-sn-glycerol 3-phosphate + H2O -> Glycerol 3-phosphate + H+ + Tetradecanoate (n-C14:0) in the periplasm. Lysophospholipase L1 (2-acylglycerophosphotidate, n-C14:0) (periplasm) (EC 3.1.1.5), encoded by WP_092886539.1.
- H2O + Phosphatidylglycerol (ditetradecanoyl, n-C14:0) -> 2-Acyl-sn-glycero-3-phosphoglycerol (n-C14:0) + H+ + Tetradecanoate (n-C14:0) in the periplasm. Phospholipase A1 (phosphatidylglycerol, n-C14:0) (periplasm), no gene assigned.
- 2 Phosphatidylglycerol (ditetradec-7-enoyl, n-C14:1) <-> Cardiolipin (tetratetradec-7-enoyl, n-C14:1) + Glycerol in the periplasm. Cardiolipin synthase (periplasmic, n-C14:1), encoded by WP_092891080.1.
- Cardiolipin (tetratetradec-7-enoyl, n-C14:1) + H2O -> H+ + 1,2-ditetradec-7-enoyl-sn-glycerol 3-phosphate + Phosphatidylglycerol (ditetradec-7-enoyl, n-C14:1) in the periplasm. Cardiolipin hydrolase (periplasm, n-C14:1), no gene assigned.
- H2O + 1,2-ditetradec-7-enoyl-sn-glycerol 3-phosphate -> 1-tetradec-7-enoyl-sn-glycerol 3-phosphate + H+ + Tetradecenoate (n-C14:1) in the periplasm. Phospholipase A2 (phosphatidate, n-C14:1) (periplasm) (EC 3.1.1.4), no gene assigned.
- 1-tetradec-7-enoyl-sn-glycerol 3-phosphate + H2O -> Glycerol 3-phosphate + H+ + Tetradecenoate (n-C14:1) in the periplasm. Lysophospholipase L1 (2-acylglycerophosphotidate, n-C14:1) (periplasm) (EC 3.1.1.5), encoded by WP_092886539.1.
- 2 Phosphatidylglycerol (dihexadecanoyl, n-C16:0) <-> Cardiolipin (tetrahexadecanoyl, n-C16:0) + Glycerol in the periplasm. Cardiolipin synthase (periplasmic, n-C16:0), encoded by WP_092891080.1.
- Cardiolipin (tetrahexadecanoyl, n-C16:0) + H2O -> H+ + 1,2-dihexadecanoyl-sn-glycerol 3-phosphate + Phosphatidylglycerol (dihexadecanoyl, n-C16:0) in the periplasm. Cardiolipin hydrolase (periplasm, n-C16:0), no gene assigned.
- H2O + 1,2-dihexadecanoyl-sn-glycerol 3-phosphate -> 1-hexadecanoyl-sn-glycerol 3-phosphate + H+ + Hexadecanoate (n-C16:0) in the periplasm. Phospholipase A2 (phosphatidate, n-C16:0) (periplasm) (EC 3.1.1.4), no gene assigned.
- 1-hexadecanoyl-sn-glycerol 3-phosphate + H2O -> Glycerol 3-phosphate + H+ + Hexadecanoate (n-C16:0) in the periplasm. Lysophospholipase L1 (2-acylglycerophosphotidate, n-C16:0) (periplasm) (EC 3.1.1.5), encoded by WP_092886539.1.
- 2 Phosphatidylglycerol (dihexadec-9-enoyl, n-C16:1) <-> Cardiolipin (tetrahexadec-9-enoyl, n-C16:1) + Glycerol in the periplasm. Cardiolipin synthase (periplasmic, n-C16:1), encoded by WP_092891080.1.
- Cardiolipin (tetrahexadec-9-enoyl, n-C16:1) + H2O -> H+ + 1,2-dihexadec-9-enoyl-sn-glycerol 3-phosphate + Phosphatidylglycerol (dihexadec-9-enoyl, n-C16:1) in the periplasm. Cardiolipin hydrolase (periplasm, n-C16:1), no gene assigned.
- H2O + 1,2-dihexadec-9-enoyl-sn-glycerol 3-phosphate -> 1-hexadec-9-enoyl-sn-glycerol 3-phosphate + H+ + Hexadecenoate (n-C16:1) in the periplasm. Phospholipase A2 (phosphatidate, n-C16:1) (periplasm), no gene assigned.
- 1-hexadec-9-enoyl-sn-glycerol 3-phosphate + H2O -> Glycerol 3-phosphate + H+ + Hexadecenoate (n-C16:1) in the periplasm. Lysophospholipase L1 (2-acylglycerophosphotidate, n-C16:1) (periplasm), encoded by WP_092886539.1.
- 2 Phosphatidylglycerol (dioctadecanoyl, n-C18:0) <-> Cardiolipin (tetraoctadecanoyl, n-C18:0) + Glycerol in the periplasm. Cardiolipin synthase (periplasmic, n-C18:0), encoded by WP_092891080.1.
- Cardiolipin (tetraoctadecanoyl, n-C18:0) + H2O -> H+ + 1,2-dioctadecanoyl-sn-glycerol 3-phosphate + Phosphatidylglycerol (dioctadecanoyl, n-C18:0) in the periplasm. Cardiolipin hydrolase (periplasm, n-C18:0), no gene assigned.
- H2O + 1,2-dioctadecanoyl-sn-glycerol 3-phosphate -> 1,2-Diacyl-sn-glycerol (dioctadecanoyl, n-C18:0) + Phosphate in the periplasm. Phosphatidate phosphatase (periplasmic, n-C18:0), no gene assigned.
- H2O + 1,2-dioctadecanoyl-sn-glycerol 3-phosphate -> 1-octadecanoyl-sn-glycerol 3-phosphate + H+ + Octadecanoate (n-C18:0) in the periplasm. Phospholipase A2 (phosphatidate, n-C18:0) (periplasm) (EC 3.1.1.4), no gene assigned.
- 1-octadecanoyl-sn-glycerol 3-phosphate + H2O -> Glycerol 3-phosphate + H+ + Octadecanoate (n-C18:0) in the periplasm. Lysophospholipase L1 (2-acylglycerophosphotidate, n-C18:0) (periplasm) (EC 3.1.1.5), encoded by WP_092886539.1.
- 2 Phosphatidylglycerol (dioctadec-11-enoyl, n-C18:1) <-> Cardiolipin (tetraoctadec-11-enoyl, n-C18:1) + Glycerol in the periplasm. Cardiolipin synthase (periplasmic, n-C18:1), encoded by WP_092891080.1.
- Cardiolipin (tetraoctadec-11-enoyl, n-C18:1) + H2O -> H+ + 1,2-dioctadec-11-enoyl-sn-glycerol 3-phosphate + Phosphatidylglycerol (dioctadec-11-enoyl, n-C18:1) in the periplasm. Cardiolipin hydrolase (periplasm, n-C18:1), no gene assigned.
- H2O + 1,2-dioctadec-11-enoyl-sn-glycerol 3-phosphate -> 1,2-Diacyl-sn-glycerol (dioctadec-11-enoyl, n-C18:1) + Phosphate in the periplasm. Phosphatidate phosphatase (periplasmic, n-C18:1), no gene assigned.
- H2O + 1,2-dioctadec-11-enoyl-sn-glycerol 3-phosphate -> 1-octadec-11-enoyl-sn-glycerol 3-phosphate + H+ + Octadecenoate (n-C18:1) in the periplasm. Phospholipase A2 (phosphatidate, n-C18:1) (periplasm), no gene assigned.
- 1-octadec-11-enoyl-sn-glycerol 3-phosphate + H2O -> Glycerol 3-phosphate + H+ + Octadecenoate (n-C18:1) in the periplasm. Lysophospholipase L1 (2-acylglycerophosphotidate, n-C18:1) (periplasm), encoded by WP_092886539.1.
- H2O + Phosphatidylglycerophosphate (ditetradecanoyl, n-C14:0) -> Phosphatidylglycerol (ditetradecanoyl, n-C14:0) + Phosphate in the periplasm. Phosphatidylglycerol phosphate phosphatase (periplasm, n-C14:0), encoded by WP_092891147.1.
- H2O + Phosphatidylglycerophosphate (ditetradec-7-enoyl, n-C14:1) -> Phosphatidylglycerol (ditetradec-7-enoyl, n-C14:1) + Phosphate in the periplasm. Phosphatidylglycerol phosphate phosphatase (periplasm, n-C14:1), encoded by WP_092891147.1.
- H2O + Phosphatidylglycerophosphate (dihexadecanoyl, n-C16:0) -> Phosphatidylglycerol (dihexadecanoyl, n-C16:0) + Phosphate in the periplasm. Phosphatidylglycerol phosphate phosphatase (periplasm, n-C16:0) (EC 3.1.3.27), encoded by WP_092891147.1.
- H2O + Phosphatidylglycerophosphate (dihexadec-9-enoyl, n-C16:1) -> Phosphatidylglycerol (dihexadec-9-enoyl, n-C16:1) + Phosphate in the periplasm. Phosphatidylglycerol phosphate phosphatase (periplasm, n-C16:1) (EC 3.1.3.27), encoded by WP_092891147.1.
- H2O + Phosphatidylglycerophosphate (dioctadecanoyl, n-C18:0) -> Phosphatidylglycerol (dioctadecanoyl, n-C18:0) + Phosphate in the periplasm. Phosphatidylglycerol phosphate phosphatase (periplasm, n-C18:0) (EC 3.1.3.27), encoded by WP_092891147.1.
- H2O + Phosphatidylglycerophosphate (dioctadec-11-enoyl, n-C18:1) -> Phosphatidylglycerol (dioctadec-11-enoyl, n-C18:1) + Phosphate in the periplasm. Phosphatidylglycerol phosphate phosphatase (periplasm, n-C18:1) (EC 3.1.3.27), encoded by WP_092891147.1.
- H2O + Phosphatidylethanolamine (dihexadec-9enoyl, n-C16:1) -> 2-Acyl-sn-glycero-3-phosphoethanolamine (n-C16:1) + H+ + Hexadecenoate (n-C16:1) in the periplasm. Phospholipase A1 (phosphatidylethanolamine, n-C16:1) (periplasm), no gene assigned.
- H2O + Phosphatidylethanolamine (didodecanoyl, n-C12:0) -> 1-Acyl-sn-glycero-3-phosphoethanolamine (n-C12:0) + Dodecanoate (n-C12:0) + H+ in the periplasm. Phospholipase A2 (phosphatidylethanolamine, n-C12:0) (periplasm), no gene assigned.
- 1-Acyl-sn-glycero-3-phosphoethanolamine (n-C12:0) + H2O -> Dodecanoate (n-C12:0) + Sn-Glycero-3-phosphoethanolamine + H+ in the periplasm. Lysophospholipase L1 (2-acylglycerophosphoethanolamine, n-C12:0) (periplasm), encoded by WP_092886539.1.
- H2O + Phosphatidylethanolamine (ditetradecanoyl, n-C14:0) -> 1-Acyl-sn-glycero-3-phosphoethanolamine (n-C14:0) + H+ + Tetradecanoate (n-C14:0) in the periplasm. Phospholipase A2 (phosphatidylethanolamine, n-C14:0) (periplasm), no gene assigned.
- 1-Acyl-sn-glycero-3-phosphoethanolamine (n-C14:0) + H2O -> Sn-Glycero-3-phosphoethanolamine + H+ + Tetradecanoate (n-C14:0) in the periplasm. Lysophospholipase L1 (2-acylglycerophosphoethanolamine, n-C14:0) (periplasm), encoded by WP_092886539.1.
- H2O + Phosphatidylethanolamine (ditetradec-7-enoyl, n-C14:1) -> 1-Acyl-sn-glycero-3-phosphoethanolamine (n-C14:1) + H+ + Tetradecenoate (n-C14:1) in the periplasm. Phospholipase A2 (phosphatidylethanolamine, n-C14:1) (periplasm), no gene assigned.
- 1-Acyl-sn-glycero-3-phosphoethanolamine (n-C14:1) + H2O -> Sn-Glycero-3-phosphoethanolamine + H+ + Tetradecenoate (n-C14:1) in the periplasm. Lysophospholipase L1 (2-acylglycerophosphoethanolamine, n-C14:1) (periplasm), encoded by WP_092886539.1.
- H2O + Phosphatidylethanolamine (dihexadecanoyl, n-C16:0) -> 1-Acyl-sn-glycero-3-phosphoethanolamine (n-C16:0) + H+ + Hexadecanoate (n-C16:0) in the periplasm. Phospholipase A2 (phosphatidylethanolamine, n-C16:0) (periplasm), no gene assigned.
- 1-Acyl-sn-glycero-3-phosphoethanolamine (n-C16:0) + H2O -> Sn-Glycero-3-phosphoethanolamine + H+ + Hexadecanoate (n-C16:0) in the periplasm. Lysophospholipase L1 (2-acylglycerophosphoethanolamine, n-C16:0) (periplasm), encoded by WP_092886539.1.
- H2O + Phosphatidylethanolamine (dioctadecanoyl, n-C18:0) -> 1-Acyl-sn-glycero-3-phosphoethanolamine (n-C18:0) + H+ + Octadecanoate (n-C18:0) in the periplasm. Phospholipase A2 (phosphatidylethanolamine, n-C18:0) (periplasm), no gene assigned.
- 1-Acyl-sn-glycero-3-phosphoethanolamine (n-C18:0) + H2O -> Sn-Glycero-3-phosphoethanolamine + H+ + Octadecanoate (n-C18:0) in the periplasm. Lysophospholipase L1 (2-acylglycerophosphoethanolamine, n-C18:0) (periplasm), encoded by WP_092886539.1.
- H2O + Phosphatidylethanolamine (dioctadec-11-enoyl, n-C18:1) -> 1-Acyl-sn-glycero-3-phosphoethanolamine (n-C18:1) + H+ + Octadecenoate (n-C18:1) in the periplasm. Phospholipase A2 (phosphatidylethanolamine, n-C18:1) (periplasm), no gene assigned.
- 1-Acyl-sn-glycero-3-phosphoethanolamine (n-C18:1) + H2O -> Sn-Glycero-3-phosphoethanolamine + H+ + Octadecenoate (n-C18:1) in the periplasm. Lysophospholipase L1 (2-acylglycerophosphoethanolamine, n-C18:1) (periplasm), encoded by WP_092886539.1.